Organism: Vanilla planifolia
Source: MapMan bin assignment (PLAZA 5.0)

Genes assigned to this bin (2):
- HPP92_009499
- HPP92_009463

MapMan bin: Nucleotide metabolism > purines > ribonucleotide (RN) anabolism > bifunctional 5-aminoimidazole-4-carboxamide RN transformylase and IMP cyclohydrolase
Identifier: 6.1.1.9
Parent bin: Nucleotide metabolism > purines > ribonucleotide (RN) anabolism
